Coenzyme metabolism > phylloquinone biosynthesis > 2-phytyl-1,4-naphthoquinone methyltransferase (MenG)
Triticum aestivum, MapMan bin assignment (PLAZA 5.0)

Identifier: 7.14.8
Parent bin: Coenzyme metabolism > phylloquinone biosynthesis

Genes assigned to this bin (4):
- LOC123045984 (2-phytyl-1,4-beta-naphthoquinone methyltransferase, chloroplastic)
- LOC123053859 (2-phytyl-1,4-beta-naphthoquinone methyltransferase, chloroplastic)
- LOC123189733 (2-phytyl-1,4-beta-naphthoquinone methyltransferase, chloroplastic)
- LOC123189751 (2-phytyl-1,4-beta-naphthoquinone methyltransferase, chloroplastic)
